Chorismate biosynthesis in Actinomadura meyerae

Class: Metabolic intermediate biosynthesis. Proteins placed by automatic annotation (unreviewed entries).

Sub-pathway: chorismate from D-erythrose 4-phosphate and phosphoenolpyruvate
Step 1 of 7: 3-deoxy-7-phosphoheptulonate synthase (EC 2.5.1.54). Genes: SAMN05443665_103195 (A0A239MVE1)
  D-erythrose 4-phosphate + phosphoenolpyruvate + H2O = 7-phospho-2-dehydro-3-deoxy-D-arabino-heptonate + phosphate [RHEA:14717]
Step 2 of 7: 3-dehydroquinate synthase (EC 4.2.3.4). Genes: aroB (SAMN05443665_1001460, A0A239CKN8)
  7-phospho-2-dehydro-3-deoxy-D-arabino-heptonate = 3-dehydroquinate + phosphate [RHEA:21968]
Step 3 of 7: 3-dehydroquinate dehydratase (EC 4.2.1.10). Genes: aroQ (SAMN05443665_1001461, A0A239CL95)
  3-dehydroquinate = 3-dehydroshikimate + H2O [RHEA:21096]
Step 5 of 7: shikimate kinase (EC 2.7.1.71). Genes: aroK (SAMN05443665_1001459, A0A239CJ66)
  shikimate + ATP = 3-phosphoshikimate + ADP + H(+) [RHEA:13121]
Step 6 of 7: 3-phosphoshikimate 1-carboxyvinyltransferase (EC 2.5.1.19). Genes: aroA (SAMN05443665_101075, A0A239HP99)
  3-phosphoshikimate + phosphoenolpyruvate = 5-O-(1-carboxyvinyl)-3-phosphoshikimate + phosphate [RHEA:21256]
Step 7 of 7: chorismate synthase (EC 4.2.3.5). Genes: aroC (SAMN05443665_1001458, A0A239CL29)
  5-O-(1-carboxyvinyl)-3-phosphoshikimate = chorismate + phosphate [RHEA:21020]
